Organism: Rattus norvegicus. Proteins placed by automatic annotation (unreviewed entries).

Sub-pathway: dimethylallyl diphosphate from isopentenyl diphosphate
Step 1 of 1: isopentenyl-diphosphate Delta-isomerase (EC 5.3.3.2). Genes: LOC102551575 (A0A0G2JYZ4), Idi1 (A0A0H2UHN2), LOC120097764 (A0A8I6AD97), Idi2l2 (A0A8I6G9G8)
  isopentenyl diphosphate = dimethylallyl diphosphate [RHEA:23284]

Pathway: dimethylallyl diphosphate biosynthesis (isoprenoid biosynthesis) in Rattus norvegicus.
